# Gata1
Organism: Mus musculus (translated from human by orthology)
Evidence: text mining, prediction, high-throughput screens or automatic expansion of pathway diagrams; not curated as such by hand
Identifier: P17679
Protein name: Erythroid transcription factor

Text-mined or predicted regulation:
1. Epo (Erythropoietin) acts on Gata1 [Sparser; PMID 23717580]
2. Sp1 induces transcription of Gata1 [ENCODE-distal, GEREDB; PMID 18195733, 7858429]
3. Gfi1 induces transcription of Gata1 [GEREDB; PMID 18504458]
4. Hbp1 induces transcription of Gata1 [TFactS, DoRothEA confidence D; PMID 16179914]
5. Pknox1 (Homeobox protein PKNOX1) induces transcription of Gata1 [GEREDB; PMID 12732210]
6. Runx1 induces transcription of Gata1 [ExTRI; PMID 21906677]
7. Sp3 (Transcription factor Sp3) induces transcription of Gata1 [GEREDB; PMID 18195733]
8. Sp7 (Transcription factor Sp7) induces transcription of Gata1 [GEREDB; PMID 18932205]
9. Tp53 (Cellular tumor antigen p53) induces transcription of Gata1 [ExTRI; PMID 19411634]
10. Zfat (Zinc finger protein ZFAT) induces transcription of Gata1 [GEREDB; PMID 20660741]
11. Transcription factors without a cited paper, each regulates transcription of Gata1: Ep300, Fosl2, Foxa1, Foxa2, Hdac2, Hey1, Hnf4a, Hnf4g, Jund, Rxra, Tcf4 [ENCODE-distal]; Foxk2 [ReMap, DoRothEA confidence D]; Stat1, Znf263 [PAZAR, DoRothEA confidence D]; Tal1 [ENCODE-distal, ENCODE-proximal]
12. Phosphorylation at Ser26 by Epo [Sparser; PMID 23717580]